# Porphyrin metabolism - Gilvimarinus sp. DA14
KEGG pathway gil00860
Organism: Gilvimarinus sp. DA14 (Prokaryotes > Bacteria > other Gammaproteobacteria > Gilvimarinus)
Genes are placed on KEGG's reference pathway by orthology. The organism may not use every step.
Only part of this genome's gene assignments is listed here.
Class: Metabolism > Metabolism of cofactors and vitamins

Porphyrins are a group of chemical compounds with the backbone ring structure consisting of four linked pyrrole units. Metal complexes of porphyrins, as well as those of corrinoids with the one-carbon shorter ring structure, play important biological roles. They include iron-containing heme, magnesium-containing chlorophyll, nickel-containing coenzyme F430 and cobalt-containing cobamide (such as vitamin B12 coenzyme) as shown in this map.

Heme biosynthesis, plants and bacteria, glutamate => heme (module M00121, complete in this genome)
(1) L-Glutamate => L-Glutamyl-tRNA(Glu). tRNA(Glu) + L-Glutamate + ATP <=> L-Glutamyl-tRNA(Glu) + Diphosphate + AMP (R05578, EC 6.1.1.17). Catalysed by glutamyl-tRNA synthetase: gltX (NHM04_00300).
(2) L-Glutamyl-tRNA(Glu) => (S)-4-Amino-5-oxopentanoate. L-Glutamyl-tRNA(Glu) + NADPH + H+ <=> (S)-4-Amino-5-oxopentanoate + tRNA(Glu) + NADP+ (R04109, EC 1.2.1.70). Catalysed by glutamyl-tRNA reductase: hemA (NHM04_05830).
(3) (S)-4-Amino-5-oxopentanoate => 5-Aminolevulinate. 5-Aminolevulinate <=> (S)-4-Amino-5-oxopentanoate (R02272, EC 5.4.3.8). Catalysed by glutamate-1-semialdehyde 2,1-aminomutase: hemL (NHM04_13025).
(4) 5-Aminolevulinate => Porphobilinogen. 2 5-Aminolevulinate <=> Porphobilinogen + 2 H2O (R00036, EC 4.2.1.24). Catalysed by porphobilinogen synthase: hemB (NHM04_02470).
(5) Porphobilinogen => Hydroxymethylbilane. 4 Porphobilinogen + H2O <=> Hydroxymethylbilane + 4 Ammonia (R00084, EC 2.5.1.61). Catalysed by hydroxymethylbilane synthase: hemC (NHM04_09445).
(6) Hydroxymethylbilane => Uroporphyrinogen III. Hydroxymethylbilane <=> Uroporphyrinogen III + H2O (R03165, EC 4.2.1.75). Catalysed by uroporphyrinogen-III synthase: NHM04_09440.
(7) Uroporphyrinogen III => Coproporphyrinogen III. Uroporphyrinogen III <=> Coproporphyrinogen III + 4 CO2 (R03197, EC 4.1.1.37). Catalysed by uroporphyrinogen decarboxylase: hemE (NHM04_07645).
(8) Coproporphyrinogen III => Protoporphyrinogen IX. Coproporphyrinogen III + Oxygen <=> Protoporphyrinogen IX + 2 CO2 + 2 H2O (R03220, EC 1.3.3.3). Catalysed by coproporphyrinogen III oxidase: hemF (NHM04_11515). Alternatively: Coproporphyrinogen III + 2 S-Adenosyl-L-methionine <=> Protoporphyrinogen IX + 2 CO2 + 2 L-Methionine + 2 5'-Deoxyadenosine (R06895, EC 1.3.98.3). Catalysed by oxygen-independent coproporphyrinogen III oxidase: hemN (NHM04_17055).
(9) Protoporphyrinogen IX => Protoporphyrin. Protoporphyrinogen IX + 3 Acceptor <=> Protoporphyrin + 3 Reduced acceptor (R12605, EC 1.3.99.-). Catalysed by protoporphyrinogen IX oxidase: NHM04_00010.
(10) Protoporphyrin => Heme. Protoporphyrin + Fe2+ <=> Heme + 2 H+ (R00310, EC 4.98.1.1). Catalysed by protoporphyrin/coproporphyrin ferrochelatase: hemH (NHM04_08680).

Cobalamin biosynthesis, cobyrinate a,c-diamide => cobalamin (module M00122, complete in this genome)
(1) Cob(II)yrinate a,c diamide => Adenosyl cobyrinate a,c diamide. 2 ATP + 2 Cob(II)yrinate a,c diamide + [Reduced NADPH---hemoprotein reductase] <=> 2 Triphosphate + 2 Adenosyl cobyrinate a,c diamide + [Oxidized NADPH---hemoprotein reductase] (R12184, EC 2.5.1.17). Catalysed by cob(I)alamin adenosyltransferase: cobO (NHM04_16720).
(2) Adenosyl cobyrinate a,c diamide => Adenosyl cobyrinate hexaamide. Reaction R05225.
(3) Adenosyl cobyrinate hexaamide => Adenosyl cobinamide. ATP + Adenosyl cobyrinate hexaamide + (R)-1-Aminopropan-2-ol <=> ADP + Orthophosphate + Adenosyl cobinamide (R07302, EC 6.3.1.10). Catalysed by adenosylcobinamide-phosphate synthase: cbiB (NHM04_16760).
(4) Adenosyl cobinamide => Adenosyl cobinamide phosphate. Adenosyl cobinamide + ATP <=> Adenosyl cobinamide phosphate + ADP (R05221, EC 2.7.1.156). Catalysed by adenosylcobinamide kinase / adenosylcobinamide-phosphate guanylyltransferase: cobU (NHM04_16740). Alternatively: Adenosyl cobinamide + GTP <=> Adenosyl cobinamide phosphate + GDP (R06558, EC 2.7.1.156). Catalysed by adenosylcobinamide kinase / adenosylcobinamide-phosphate guanylyltransferase: cobU.
* Alternative to steps 3-4: Adenosyl cobyrinate hexaamide => Adenosyl cobinamide phosphate. Adenosyl cobyrinate hexaamide + D-1-Aminopropan-2-ol O-phosphate + ATP <=> Adenosyl cobinamide phosphate + ADP + Orthophosphate (R06529, EC 6.3.1.10). Catalysed by adenosylcobinamide-phosphate synthase: cbiB.
(5) Adenosyl cobinamide phosphate => Adenosine-GDP-cobinamide. Adenosyl cobinamide phosphate + GTP <=> Adenosine-GDP-cobinamide + Diphosphate (R05222, EC 2.7.7.62). Catalysed by adenosylcobinamide kinase / adenosylcobinamide-phosphate guanylyltransferase: cobU.
(6) New starting compound: Dimethylbenzimidazole => N1-(5-Phospho-alpha-D-ribosyl)-5,6-dimethylbenzimidazole. Nicotinate D-ribonucleotide + Dimethylbenzimidazole <=> Nicotinate + N1-(5-Phospho-alpha-D-ribosyl)-5,6-dimethylbenzimidazole + H+ (R04148, EC 2.4.2.21). Catalysed by nicotinate-nucleotide--dimethylbenzimidazole phosphoribosyltransferase: cobT (NHM04_16745).
(7) N1-(5-Phospho-alpha-D-ribosyl)-5,6-dimethylbenzimidazole => alpha-Ribazole. N1-(5-Phospho-alpha-D-ribosyl)-5,6-dimethylbenzimidazole + H2O <=> alpha-Ribazole + Orthophosphate (R04594, EC 3.1.3.73). Catalysed by alpha-ribazole phosphatase: NHM04_16750.
(8) Adenosine-GDP-cobinamide + alpha-Ribazole => Cobamide coenzyme. Cobamide coenzyme + GMP <=> Adenosine-GDP-cobinamide + alpha-Ribazole (R05223, EC 2.7.8.26). Catalysed by adenosylcobinamide-GDP ribazoletransferase: cobS (NHM04_16755).

Siroheme biosynthesis, glutamyl-tRNA => siroheme (module M00846, complete in this genome)
(1) L-Glutamyl-tRNA(Glu) => (S)-4-Amino-5-oxopentanoate. Reaction R04109 (hemA), as in step 2 of module M00121.
(2) (S)-4-Amino-5-oxopentanoate => 5-Aminolevulinate. Reaction R02272 (hemL), as in step 3 of module M00121.
(3) 5-Aminolevulinate => Porphobilinogen. Reaction R00036 (hemB), as in step 4 of module M00121.
(4) Porphobilinogen => Hydroxymethylbilane. Reaction R00084 (hemC), as in step 5 of module M00121.
(5) Hydroxymethylbilane => Uroporphyrinogen III. Reaction R03165 (NHM04_09440), as in step 6 of module M00121.
(6) Uroporphyrinogen III => Precorrin 2. 2 S-Adenosyl-L-methionine + Uroporphyrinogen III <=> 2 S-Adenosyl-L-homocysteine + Precorrin 2 (R03194, EC 2.1.1.107). Catalysed by uroporphyrin-III C-methyltransferase / precorrin-2 dehydrogenase / sirohydrochlorin ferrochelatase: cysG (NHM04_00615), cobA (NHM04_10090); uroporphyrin-III C-methyltransferase: NHM04_09435.
(7) Precorrin 2 => Sirohydrochlorin. Precorrin 2 + NAD+ <=> Sirohydrochlorin + NADH + H+ (R03947, EC 1.3.1.76). Catalysed by uroporphyrin-III C-methyltransferase / precorrin-2 dehydrogenase / sirohydrochlorin ferrochelatase: cysG, cobA.
(8) Sirohydrochlorin => Siroheme. Siroheme + 2 H+ <=> Fe2+ + Sirohydrochlorin (R02864, EC 4.99.1.4). Catalysed by uroporphyrin-III C-methyltransferase / precorrin-2 dehydrogenase / sirohydrochlorin ferrochelatase: cysG, cobA.

Further reactions
* Coproporphyrin III => Fe-coproporphyrin III. Fe-coproporphyrin III + 2 H+ <=> Coproporphyrin III + Fe2+ (R11329, EC 4.99.1.9). Catalysed by protoporphyrin/coproporphyrin ferrochelatase: hemH.
* Cob(I)yrinate a,c diamide => Adenosyl cobyrinate a,c diamide. Cob(I)yrinate a,c diamide + ATP <=> Adenosyl cobyrinate a,c diamide + Triphosphate (R05220, EC 2.5.1.17). Catalysed by cob(I)alamin adenosyltransferase: cobO.
* Uroporphyrinogen I => Coproporphyrinogen I. Uroporphyrinogen I <=> Coproporphyrinogen I + 4 CO2 (R04972, EC 4.1.1.37). Catalysed by uroporphyrinogen decarboxylase: hemE.
* Fe2+ => Fe3+. Oxygen + 4 Fe2+ + 4 H+ <=> 4 Fe3+ + 2 H2O (R00078, EC 1.16.3.1). Catalysed by bacterioferritin: bfr (NHM04_04615), NHM04_14995.
* Heme => Heme O. Heme + H2O + trans,trans-Farnesyl diphosphate <=> Heme O + Diphosphate (R07411, EC 2.5.1.141). Catalysed by heme o synthase: cyoE (NHM04_11650).
* Heme O => Heme A. Heme O + H2O + 2 Acceptor <=> Heme A + 2 Reduced acceptor (R07412, EC 1.17.99.9). Catalysed by heme a synthase: NHM04_11645.
* Cob(I)alamin => Cobamide coenzyme. ATP + Cob(I)alamin <=> Triphosphate + Cobamide coenzyme (R01492, EC 2.5.1.17). Catalysed by cob(I)alamin adenosyltransferase: cobO.
* Cobinamide => Adenosyl cobinamide. ATP + Cobinamide <=> Triphosphate + Adenosyl cobinamide (R07268, EC 2.5.1.17). Catalysed by cob(I)alamin adenosyltransferase: cobO.

Modules complete in this genome
* Heme biosynthesis, plants and bacteria, glutamate => heme (M00121)
* Cobalamin biosynthesis, cobyrinate a,c-diamide => cobalamin (M00122)
* Siroheme biosynthesis, glutamyl-tRNA => siroheme (M00846)
